MapMan bin: Solute transport > carrier-mediated transport > APC superfamily > potassium cation transporter (HAK/KUP/KT)
Species: Triticum dicoccoides
Database: MapMan bin assignment (PLAZA 5.0)
Identifier: 24.2.3.11
Parent bin: Solute transport > carrier-mediated transport > APC superfamily

Genes assigned to this bin (56):
- LOC119272894 (potassium transporter 6-like)
- LOC119273413 (potassium transporter 19-like)
- LOC119278291 (potassium transporter 5-like)
- LOC119278390 (probable potassium transporter 2)
- LOC119279935 (potassium transporter 6-like)
- LOC119302941 (potassium transporter 18-like)
- LOC119309099 (probable potassium transporter 3)
- LOC119311623 (potassium transporter 18)
- LOC119318810 (putative potassium transporter 12)
- LOC119318833 (potassium transporter 20-like)
- LOC119319035 (potassium transporter 19-like)
- LOC119323446 (potassium transporter 19-like)
- LOC119323711 (potassium transporter 19-like)
- LOC119327950 (potassium transporter 10-like)
- LOC119329291 (potassium transporter 24-like)
- LOC119332791 (probable potassium transporter 4)
- LOC119335490 (potassium transporter 10-like)
- LOC119337397 (potassium transporter 24-like)
- LOC119353290 (probable potassium transporter 9)
- LOC119353374 (potassium transporter 7)
- LOC119354347 (probable potassium transporter 14)
- LOC119354503 (probable potassium transporter 3)
- LOC119354651 (potassium transporter 22-like)
- LOC119355031 (potassium transporter 1-like)
- LOC119355032 (potassium transporter 19-like)
- LOC119356204 (probable potassium transporter 11)
- LOC119356242 (probable potassium transporter 15)
- LOC119361591 (putative potassium transporter 12)
- LOC119362409 (probable potassium transporter 9)
- LOC119363513 (probable potassium transporter 14)
- LOC119364157 (potassium transporter 1-like)
- LOC119364160 (potassium transporter 19-like)
- LOC119365363 (probable potassium transporter 11)
- TRIDC2BG016960
- TRIDC2BG041600
- TRIDC2BG065330
- TRIDC3AG063200
- TRIDC3AG064720
- TRIDC4AG018520
- TRIDC4AG055650
- TRIDC4BG030640
- TRIDC4BG052790
- TRIDC5AG032160
- TRIDC5AG036970
- TRIDC5AG036980
- TRIDC5BG033830
- TRIDC5BG038940
- TRIDC5BG038950
- TRIDC6AG044480
- TRIDC6AG044820
- TRIDC6BG052190
- TRIDC6BG052450
- TRIDC7AG031680
- TRIDC7AG065500
- TRIDC7BG022860
- TRIDC7BG059190
